Murein Recycling in Microbacterium sediminis YLB 01
Subsystem of EMBL GEMs Microbacterium sediminis YLB 01, a genome-scale metabolic model of Microbacterium sediminis YLB 01. It holds 13 reactions and 5 genes.
The model file names no subsystems; reactions are grouped by the subsystem or pathway that their identifiers have in BiGG, VMH, KEGG or MetaCyc, so a group may be only a fragment of its pathway.

reaction | equation | compartment | EC | gene rule | PMID
D-alanine-D-alanine dipeptidase | D-Alanyl-D-alanine + H2O → 2 D-Alanine | cytosol | 3.4.13.22 | WP_067022550.1 | -
Murein L,D-endopeptidase (murein5px3p) (periplasm) | H2O + Two disacharide linked murein units, pentapeptide corsslinked tripeptide (A2pm->A2pm) (middle of chain) → Two linked disacharide pentapeptide and tripeptide murein units (uncrosslinked, middle of chain) | periplasm | - | WP_067028516.1 or WP_067028787.1 | -
Murein lytic transglycosylase (murein4p3p) (periplasm) | Two linked disacharide tetrapeptide and tripeptide murein units (uncrosslinked, middle of chain) → N-Acetyl-D-glucosamine(anhydrous)N-Acetylmuramyl-tripeptide + N-Acetyl-D-glucosamine(anhydrous)N-Acetylmuramyl-tetrapeptide | periplasm | - | - | -
GlcNAc-anhMurNAc tripeptide transport in via proton symport (periplasm) | N-Acetyl-D-glucosamine(anhydrous)N-Acetylmuramyl-tripeptide [periplasm] + H+ [periplasm] → N-Acetyl-D-glucosamine(anhydrous)N-Acetylmuramyl-tripeptide [cytosol] + H+ [cytosol] | several | - | - | -
N-Acetyl-D-glucosamine(anhydrous)N-Acetylmuramyl-tripeptide amidase | N-Acetyl-D-glucosamine(anhydrous)N-Acetylmuramyl-tripeptide + H2O → L-alanine-D-glutamate-meso-2,6-diaminoheptanedioate + N-Acetyl-D-glucosamine(anhydrous)N-Acetylmuramic acid | cytosol | - | - | -
UDP-N-acetylmuramate:L-alanyl-gamma-D-glutamyl-meso-diaminopimelate ligase | L-alanine-D-glutamate-meso-2,6-diaminoheptanedioate + ATP + UDP-N-acetylmuramate → ADP + H+ + Phosphate + UDP-N-acetylmuramoyl-L-alanyl-D-gamma-glutamyl-meso-2,6-diaminopimelate | cytosol | - | - | -
N-Acetyl-D-glucosamine(anhydrous)N-Acetylmuramyl beta -1,4-N-acetylglucosaminidase | N-Acetyl-D-glucosamine(anhydrous)N-Acetylmuramic acid + H2O → N-Acetyl-D-glucosamine + 1,6-anhydrous-N-Acetylmuramate | cytosol | - | WP_083990839.1 | -
N-acetylglucosamine kinase | N-Acetyl-D-glucosamine + ATP → N-Acetyl-D-glucosamine 6-phosphate + ADP + H+ | cytosol | 2.7.1.59 | - | -
1,6-anhydrous-N-Acetylmuramate kinase | 1,6-anhydrous-N-Acetylmuramate + ATP + H2O → N-acetylmuramate 6-phosphate + ADP + H+ | cytosol | - | WP_067027248.1 | -
GlcNAc-anhMurNAc tetrapeptide transport in via proton symport (periplasm) | N-Acetyl-D-glucosamine(anhydrous)N-Acetylmuramyl-tetrapeptide [periplasm] + H+ [periplasm] → N-Acetyl-D-glucosamine(anhydrous)N-Acetylmuramyl-tetrapeptide [cytosol] + H+ [cytosol] | several | - | - | -
N-Acetyl-D-glucosamine(anhydrous)N-Acetylmuramyl-tetrapeptide beta -1,4-N-acetylglucosaminidase | N-Acetyl-D-glucosamine(anhydrous)N-Acetylmuramyl-tetrapeptide + H2O → N-Acetyl-D-glucosamine + 1,6-anhydrous-N-Acetylmuramyl-tetrapeptide | cytosol | - | WP_083990839.1 | -
Anhydrous-N-Acetylmuramyl-tetrapeptide amidase | 1,6-anhydrous-N-Acetylmuramyl-tetrapeptide + H2O → L-alanine-D-glutamate-meso-2,6-diaminoheptanedioate-D-alanine + 1,6-anhydrous-N-Acetylmuramate | cytosol | - | - | -
Tetrapeptide L,D-carboxypeptidase | L-alanine-D-glutamate-meso-2,6-diaminoheptanedioate-D-alanine + H2O → L-alanine-D-glutamate-meso-2,6-diaminoheptanedioate + D-Alanine | cytosol | - | - | -